L-phenylalanine biosynthesis in Nocardioides anomalus

Class: Amino-acid biosynthesis. Proteins placed by automatic annotation (unreviewed entries).

Sub-pathway: phenylpyruvate from prephenate
Step 1 of 1: prephenate dehydratase (EC 4.2.1.51). Genes: G5V58_23550 (A0A6G6WJ20)
  prephenate + H(+) = 3-phenylpyruvate + CO2 + H2O [RHEA:21648]
